Carbohydrate-active enzymes of one genome, by CAZy family (locus or protein name [GenBank protein]).
Glycoside Hydrolases (GH) in 143 proteins; GlycosylTransferases (GT) in 65 proteins; Polysaccharide Lyases (PL) in 6 proteins; Carbohydrate Esterases (CE) in 13 proteins; Auxiliary Activitys (AA) in 6 proteins; Carbohydrate-Binding Modules (CBM) in 66 proteins

GH1
  ACRAS2_21115 [XUN50810.1]
  ACRAS2_12275 [XUN49166.1]
  ACRAS2_05895 [XUN47984.1]
  ACRAS2_19750 [XUN50566.1]
GH2
  ACRAS2_10660 [XUN48879.1]
  ACRAS2_00330 [XUN46951.1]
  ACRAS2_12290 [XUN49169.1]
  ACRAS2_11640 [XUN49060.1]
GH2+CBMnc+GH2
  ACRAS2_06640 [XUN48126.1]
GH3
  ACRAS2_01340 [XUN47145.1]
  ACRAS2_09110 [XUN48581.1]
  ACRAS2_08310 [XUN48425.1]
  ACRAS2_04570 [XUN47742.1]
  ACRAS2_05930 [XUN47990.1]
  ACRAS2_20915 [XUN50776.1]
  ACRAS2_32590 [XUN52938.1]
  ACRAS2_07140 [XUN48218.1]
GH3+CBM6
  ACRAS2_03580 [XUN47566.1]
GH4
  ACRAS2_20420 [XUN50685.1]
  ACRAS2_05650 [XUN47942.1]
  ACRAS2_09520 [XUN48659.1]
GH5
  ACRAS2_11580 [XUN49049.1]
  ACRAS2_09105 [XUN48580.1]
GH5+CBM10
  ACRAS2_00320 [XUN46949.1]
GH5+CBM2
  ACRAS2_09590 [XUN48673.1]
GH6
  ACRAS2_21330 [XUN50849.1]
  ACRAS2_14265 [XUN49539.1]
GH10+CBM13
  ACRAS2_02325 [XUN47330.1]
GH10+CBM2
  ACRAS2_10185 [XUN48785.1]
GH11
  ACRAS2_07380 [XUN48256.1]
GH11+CBM2
  ACRAS2_18510 [XUN50334.1]
GH12
  ACRAS2_03550 [XUN47561.1]
GH12+CBM2
  ACRAS2_12910 [XUN49286.1]
GH13
  ACRAS2_18190 [XUN50272.1]
  ACRAS2_33495 [XUN53110.1]
  ACRAS2_04675 [XUN47762.1]
  ACRAS2_33490 (TreS) [XUN53109.1]
  ACRAS2_25395 [XUN51600.1]
  ACRAS2_01090 (TreY) [XUN47096.1]
GH13+CBM20
  ACRAS2_04625 [XUN47752.1]
GH13+CBM41+CBM41+CBM48+GH13
  ACRAS2_18180 (PulA) [XUN50270.1]
GH15
  ACRAS2_08515 [XUN48466.1]
  ACRAS2_12625 [XUN49233.1]
  ACRAS2_16200 [XUN49896.1]
  ACRAS2_15915 [XUN53394.1]
GH16+CBM13
  ACRAS2_10765 [XUN48899.1]
GH16+CBM6
  ACRAS2_05675 [XUN47947.1]
GH18
  ACRAS2_14155 [XUN49518.1]
  ACRAS2_19610 [XUN50539.1]
  ACRAS2_29270 [XUN52310.1]
GH18+CBM5
  ACRAS2_14230 [XUN49532.1]
  ACRAS2_01430 [XUN47163.1]
GH19
  ACRAS2_09230 [XUN48605.1]
GH20
  ACRAS2_21050 [XUN50800.1]
  ACRAS2_30715 [XUN52585.1]
  ACRAS2_21815 [XUN50940.1]
  ACRAS2_09485 [XUN48652.1]
GH23
  ACRAS2_27085 (TgdA) [XUN51898.1]
GH25
  ACRAS2_32845 [XUN52985.1]
  ACRAS2_33610 [XUN53131.1]
  ACRAS2_09775 [XUN48708.1]
GH27+CBM51
  ACRAS2_08265 [XUN48416.1]
GH29
  ACRAS2_08240 [XUN48412.1]
GH31
  ACRAS2_12255 (YicI) [XUN49163.1]
  ACRAS2_13985 [XUN49486.1]
GH33
  ACRAS2_06145 [XUN48032.1]
GH35
  ACRAS2_06920 [XUN48181.1]
  ACRAS2_19230 [XUN50468.1]
GH36
  ACRAS2_02745 [XUN47409.1]
  ACRAS2_08215 [XUN48407.1]
GH38
  ACRAS2_11575 [XUN49048.1]
GH42
  ACRAS2_03560 [XUN47563.1]
GH43
  ACRAS2_19215 [XUN50465.1]
GH43+CBM91
  ACRAS2_07435 [XUN48265.1]
  ACRAS2_16465 [XUN49947.1]
GH46
  ACRAS2_10200 (CsnA) [XUN48788.1]
  ACRAS2_17175 [XUN50082.1]
GH50
  ACRAS2_07610 (fragment) [XUN48299.1]
GH51
  ACRAS2_14960 [XUN49663.1]
  ACRAS2_19235 [XUN50469.1]
GH55
  ACRAS2_05945 [XUN47993.1]
GH64
  ACRAS2_10405 [XUN48828.1]
GH65
  ACRAS2_09895 [XUN48731.1]
  ACRAS2_10430 [XUN48833.1]
GH74+CBM2
  ACRAS2_06200 [XUN48043.1]
GH75
  ACRAS2_04370 [XUN47708.1]
GH77
  ACRAS2_20360 (MalQ) [XUN50675.1]
GH78
  ACRAS2_08670 [XUN48497.1]
GH92
  ACRAS2_01470 [XUN47169.1]
  ACRAS2_11635 [XUN49059.1]
GH92+CBM6+CBM6+CBM6
  ACRAS2_06785 [XUN48154.1]
GH93+CBM13
  ACRAS2_12285 [XUN49168.1]
GH95
  ACRAS2_03555 [XUN47562.1]
  ACRAS2_08540 [XUN48471.1]
GH101+CBM32
  ACRAS2_06915 [XUN48180.1]
GH106
  ACRAS2_08675 [XUN48498.1]
GH109
  ACRAS2_09460 [XUN48647.1]
GH114
  ACRAS2_17950 [XUN50225.1]
  ACRAS2_09500 [XUN48655.1]
GH141
  ACRAS2_08545 [XUN48472.1]
GH146
  ACRAS2_08680 [XUN48499.1]
GH154
  ACRAS2_10135 [XUN48776.1]
GH158+CBM32
  ACRAS2_05935 [XUN47991.1]
GH171
  ACRAS2_15500 [XUN49765.1]
GH178
  ACRAS2_18635 [XUN50355.1]
GH184
  ACRAS2_32085 [XUN52844.1]
  ACRAS2_01585 [XUN47192.1]
GHnc
  ACRAS2_30500 [XUN52543.1]
  ACRAS2_31545 [XUN52742.1]
  ACRAS2_06835 [XUN48164.1]
  ACRAS2_29415 [XUN52339.1]
  ACRAS2_09530 [XUN48661.1]
  ACRAS2_08685 [XUN48500.1]
  ACRAS2_02005 [XUN47269.1]
  ACRAS2_30520 [XUN52547.1]
  ACRAS2_17055 [XUN50061.1]
  ACRAS2_19125 [XUN50447.1]
  ACRAS2_16070 [XUN49870.1]
  ACRAS2_32285 [XUN52882.1]
  ACRAS2_20695 [XUN50735.1]
  ACRAS2_22850 (RpfB) [XUN51132.1]
  ACRAS2_18685 [XUN50365.1]
GHnc+CBM50
  ACRAS2_11705 (RpfD) [XUN49071.1]
  ACRAS2_22600 (RpfA) [XUN51087.1]
GT1
  ACRAS2_01045 (MgT) [XUN47087.1]
GT2
  ACRAS2_14125 [XUN53379.1]
  ACRAS2_30790 [XUN52600.1]
  ACRAS2_22005 [XUN50977.1]
  ACRAS2_29735 [XUN52397.1]
  ACRAS2_12075 [XUN49131.1]
  ACRAS2_00585 [XUN46998.1]
  ACRAS2_22010 [XUN50978.1]
  ACRAS2_00545 [XUN46992.1]
  ACRAS2_20575 [XUN50714.1]
  ACRAS2_08815 [XUN48525.1]
  ACRAS2_25210 [XUN51565.1]
  ACRAS2_22085 [XUN50993.1]
  ACRAS2_26500 [XUN51804.1]
  ACRAS2_20045 [XUN50618.1]
  ACRAS2_25855 [XUN51686.1]
  ACRAS2_25465 [XUN51613.1]
  ACRAS2_00540 [XUN46991.1]
  ACRAS2_30805 [XUN52603.1]
  ACRAS2_20050 [XUN50619.1]
  ACRAS2_22090 [XUN50994.1]
  ACRAS2_21320 [XUN50847.1]
  ACRAS2_31655 [XUN52763.1]
  ACRAS2_22015 [XUN50979.1]
GT4
  ACRAS2_20680 [XUN53434.1]
  ACRAS2_03600 [XUN47570.1]
  ACRAS2_08740 [XUN48510.1]
  ACRAS2_08780 [XUN48518.1]
  ACRAS2_20655 [XUN50729.1]
  ACRAS2_15925 [XUN49848.1]
  ACRAS2_01380 [XUN47153.1]
  ACRAS2_05745 [XUN47958.1]
  ACRAS2_00565 [XUN46995.1]
  ACRAS2_14625 [XUN49608.1]
  ACRAS2_17725 [XUN50184.1]
  ACRAS2_18645 [XUN50357.1]
  ACRAS2_11650 (GlgA) [XUN49062.1]
  ACRAS2_27440 (MshA) [XUN51965.1]
  ACRAS2_32270 [XUN52879.1]
  ACRAS2_20060 [XUN50621.1]
GT9
  ACRAS2_00550 [XUN53272.1]
  ACRAS2_00575 [XUN46997.1]
GT20
  ACRAS2_27845 [XUN52039.1]
GT28
  ACRAS2_17480 (MurG) [XUN50139.1]
  ACRAS2_12605 [XUN53367.1]
GT35
  ACRAS2_33500 [XUN53111.1]
GT39
  ACRAS2_22870 [XUN51136.1]
GT51
  ACRAS2_21575 [XUN50896.1]
  ACRAS2_26040 [XUN51717.1]
  ACRAS2_31595 [XUN52752.1]
  ACRAS2_24410 [XUN51416.1]
GT81
  ACRAS2_27855 [XUN52041.1]
GT87
  ACRAS2_18765 [XUN50378.1]
GT119
  ACRAS2_17485 (FtsW) [XUN50140.1]
  ACRAS2_32915 [XUN52999.1]
  ACRAS2_20150 (RodA) [XUN50637.1]
  ACRAS2_25755 [XUN51667.1]
GT121
  ACRAS2_20665 [XUN50731.1]
GTnc
  ACRAS2_15790 [XUN49822.1]
  ACRAS2_29730 [XUN52396.1]
  ACRAS2_22270 [XUN51025.1]
  ACRAS2_00570 [XUN46996.1]
  ACRAS2_05225 [XUN53305.1]
PL1
  ACRAS2_21235 [XUN50833.1]
  ACRAS2_16450 [XUN49944.1]
PL3
  ACRAS2_12525 [XUN49216.1]
PL8
  ACRAS2_33950 [XUN53544.1]
PL11
  ACRAS2_06215 [XUN48046.1]
PL12
  ACRAS2_08765 [XUN48515.1]
CE4
  ACRAS2_11515 [XUN49036.1]
  ACRAS2_00600 [XUN47001.1]
  ACRAS2_12620 [XUN49232.1]
  ACRAS2_25070 [XUN51538.1]
CE4+CBM2
  ACRAS2_18505 [XUN50333.1]
CE4+GT2
  ACRAS2_29280 [XUN52312.1]
  ACRAS2_21905 [XUN50958.1]
CE7
  ACRAS2_04435 [XUN47718.1]
CE8
  ACRAS2_16445 [XUN49943.1]
CE9
  ACRAS2_27815 (NagA) [XUN52034.1]
CE12
  ACRAS2_16455 [XUN49945.1]
CE14
  ACRAS2_32025 (MshB) [XUN52832.1]
  ACRAS2_31235 (McA) [XUN53524.1]
AA10
  ACRAS2_15700 (CbcC) [XUN49804.1]
  ACRAS2_21300 [XUN50844.1]
  ACRAS2_10030 [XUN48756.1]
  ACRAS2_09225 [XUN48604.1]
AA10+CBM2
  ACRAS2_12915 [XUN49287.1]
AA10+CBM5
  ACRAS2_06925 [XUN48182.1]
CBM2
  ACRAS2_03050 [XUN47469.1]
CBM2+GH18
  ACRAS2_33165 [XUN53047.1]
  ACRAS2_21120 [XUN50811.1]
  ACRAS2_02210 [XUN47307.1]
CBM2+GH48
  ACRAS2_06195 [XUN48042.1]
CBM2+GH6
  ACRAS2_06190 [XUN48041.1]
CBM3+GHnc
  ACRAS2_09490 [XUN48653.1]
CBM4+GH9
  ACRAS2_10655 [XUN48878.1]
CBM6
  ACRAS2_06065 [XUN48016.1]
CBM12
  ACRAS2_29795 [XUN52409.1]
  ACRAS2_13105 [XUN49324.1]
  ACRAS2_25730 [XUN51663.1]
  ACRAS2_10975 [XUN48940.1]
CBM13
  ACRAS2_06645 [XUN48127.1]
CBM13+GH62
  ACRAS2_02320 [XUN47329.1]
CBM16+GH18
  ACRAS2_31415 [XUN52718.1]
  ACRAS2_03640 [XUN47578.1]
CBM25+CBM25+GH13
  ACRAS2_04630 [XUN47753.1]
CBM32+CBM32
  ACRAS2_08495 [XUN48462.1]
CBM32+CBM32+CBM32+GH87
  ACRAS2_04650 [XUN47757.1]
CBM32+CBM32+GH55
  ACRAS2_09540 [XUN48663.1]
CBM32+CBM32+GH87
  ACRAS2_04540 [XUN47736.1]
CBM35
  ACRAS2_09345 [XUN48627.1]
  ACRAS2_27805 [XUN52033.1]
CBM48+GH13
  ACRAS2_01105 (TreZ) [XUN47099.1]
  ACRAS2_33560 (GlgX) [XUN53123.1]
  ACRAS2_01085 (GlgX) [XUN47095.1]
  ACRAS2_33480 (GlgB) [XUN53107.1]
CBM50
  ACRAS2_22605 (RpfC) [XUN51088.1]
  ACRAS2_27640 [XUN52000.1]
  ACRAS2_05140 [XUN47846.1]
CBM67+GH78
  ACRAS2_09260 [XUN48611.1]
CBMnc
  ACRAS2_10650 [XUN48877.1]
  ACRAS2_27690 [XUN52010.1]
  ACRAS2_26995 [XUN51886.1]
  ACRAS2_27685 [XUN52009.1]
  ACRAS2_28940 [XUN52248.1]
  ACRAS2_28905 [XUN52241.1]

Together, these records describe Streptomyces lividans A_D30.